Organism: Bifidobacterium platyrrhinorum. Proteins placed by automatic annotation (unreviewed entries).

Sub-pathway: 2-amino-4-hydroxy-6-hydroxymethyl-7,8-dihydropteridine diphosphate from 7,8-dihydroneopterin triphosphate
Step 4 of 4: 2-amino-4-hydroxy-6-hydroxymethyldihydropteridine diphosphokinase (EC 2.7.6.3); dihydroneopterin aldolase (EC 4.1.2.25). Genes: folK (GFD21_08680, A0A6L9SUT2)
  6-hydroxymethyl-7,8-dihydropterin + ATP = (7,8-dihydropterin-6-yl)methyl diphosphate + AMP + H(+) [RHEA:11412]
  7,8-dihydroneopterin = 6-hydroxymethyl-7,8-dihydropterin + glycolaldehyde [RHEA:10540]

Sub-pathway: 7,8-dihydrofolate from 2-amino-4-hydroxy-6-hydroxymethyl-7,8-dihydropteridine diphosphate and 4-aminobenzoate
Step 1 of 2: dihydropteroate synthase (EC 2.5.1.15). Genes: folP (GFD21_08675, A0A6L9STJ7)
  (7,8-dihydropterin-6-yl)methyl diphosphate + 4-aminobenzoate = 7,8-dihydropteroate + diphosphate [RHEA:19949]

Not placed at a step:
Other members. Genes: GFD21_08580 (A0A6L9STB6)

Pathway: tetrahydrofolate biosynthesis (cofactor biosynthesis) in Bifidobacterium platyrrhinorum.
